Birc6
Organism: Rattus norvegicus (translated from human by orthology)
Evidence: text mining, prediction, high-throughput screens or automatic expansion of pathway diagrams; not curated as such by hand
Identifier: A0A0G2JZ53

Text-mined or predicted regulation:
- Yy1 represses transcription of Birc6 [ORegAnno, DoRothEA confidence D; PMID 22951020]
- Transcription factors without a cited paper, each regulates transcription of Birc6: A0A8I5ZMQ8, A6IHU9, E2f4, Egr1, Ets1, Gata3, Mitf, Tfap2c [PAZAR, DoRothEA confidence D]; A0A8I5ZPH2, A6HID6, A6HJ62, A6KIC0, Gtf2b, Nr4a1, Tgif2 [ReMap, DoRothEA confidence D]; A6IXY6, A6K7B1, A6KID6, Cebpb, Ep300, Hnf4g, Rxra, Sp1 [ENCODE-distal]; Etv1 [HOCOMOCO, ReMap, DoRothEA confidence C]; Foxa1 [ENCODE-distal, PAZAR, ReMap, DoRothEA confidence B]; Foxp1 [PAZAR, ReMap, DoRothEA confidence B]; Hnf4a [ENCODE-distal, PAZAR, DoRothEA confidence D]; Kmt2a [ARACNe-GTEx, ReMap, DoRothEA confidence C]; Taf1 [ENCODE-proximal]; Tp53 [RegNetwork, TRED, DoRothEA confidence D]